Organism: Bacillus manliponensis. Proteins placed by automatic annotation (unreviewed entries).

Sub-pathway: (S)-tetrahydrodipicolinate from L-aspartate
Step 1 of 4: aspartate kinase (EC 2.7.2.4). Genes: BAMA_08360 (A0A073K2L4)
  L-aspartate + ATP = 4-phospho-L-aspartate + ADP [RHEA:23776]
Step 2 of 4: aspartate-semialdehyde dehydrogenase (EC 1.2.1.11). Genes: asd (BAMA_20830, A0A073JXD9), asd (BAMA_08365, A0A073K2W5)
  L-aspartate 4-semialdehyde + phosphate + NADP(+) = 4-phospho-L-aspartate + NADPH + H(+) [RHEA:24284]
Step 3 of 4: 4-hydroxy-tetrahydrodipicolinate synthase (EC 4.3.3.7). Genes: dapA (BAMA_21205, A0A073JZY2), dapA (BAMA_08355, A0A073K2S6)
  L-aspartate 4-semialdehyde + pyruvate = (2S,4S)-4-hydroxy-2,3,4,5-tetrahydrodipicolinate + H2O + H(+) [RHEA:34171]
Step 4 of 4: 4-hydroxy-tetrahydrodipicolinate reductase (EC 1.17.1.8). Genes: dapB (BAMA_14135, A0A073K278)
  (S)-2,3,4,5-tetrahydrodipicolinate + NADP(+) + H2O = (2S,4S)-4-hydroxy-2,3,4,5-tetrahydrodipicolinate + NADPH + H(+) [RHEA:35331]
  (S)-2,3,4,5-tetrahydrodipicolinate + NAD(+) + H2O = (2S,4S)-4-hydroxy-2,3,4,5-tetrahydrodipicolinate + NADH + H(+) [RHEA:35323]

Sub-pathway: LL-2,6-diaminopimelate from (S)-tetrahydrodipicolinate (acetylase route)
Step 1 of 3: tetrahydrodipicolinate N-acetyltransferase (EC 2.3.1.89). Genes: dapH (BAMA_09270, A0A073K3E0)
  (S)-2,3,4,5-tetrahydrodipicolinate + acetyl-CoA + H2O = L-2-acetamido-6-oxoheptanedioate + CoA [RHEA:13085]
Step 3 of 3: N-acetyldiaminopimelate deacetylase (EC 3.5.1.47). Genes: BAMA_09265 (A0A073K121)
  N-acetyl-(2S,6S)-2,6-diaminopimelate + H2O = (2S,6S)-2,6-diaminopimelate + acetate [RHEA:20405]

Sub-pathway: DL-2,6-diaminopimelate from LL-2,6-diaminopimelate
Step 1 of 1: diaminopimelate epimerase (EC 5.1.1.7). Genes: dapF (BAMA_10805, A0A073K6D9)
  (2S,6S)-2,6-diaminopimelate = meso-2,6-diaminopimelate [RHEA:15393]

Sub-pathway: L-lysine from DL-2,6-diaminopimelate
Step 1 of 1: diaminopimelate decarboxylase (EC 4.1.1.20). Genes: lysA (BAMA_13585, A0A073JZJ5)
  meso-2,6-diaminopimelate + H(+) = L-lysine + CO2 [RHEA:15101]

Pathway: L-lysine biosynthesis via DAP pathway (amino-acid biosynthesis) in Bacillus manliponensis.
